Nitrotoluene degradation in unclassified Clostridiales 2 (metagenomic species pangenome msp_1253)
Subsystem of Gut microbiome atlas model msp_1253, a genome-scale metabolic model of unclassified Clostridiales 2 (metagenomic species pangenome msp_1253). It holds 3 reactions.
The model file names no subsystems; reactions are grouped by the subsystem or pathway that their identifiers have in BiGG, VMH, KEGG or MetaCyc, so a group may be only a fragment of its pathway.

1. rxn07804, EC 1.-.-.-
   2 NADPH + 2 H+ + Trinitrotoluene -> H2O + 2 NADP + 4-Hydroxylamino-2,6-dinitrotoluene  (cytosol)

2. rxn07807, EC 1.-.-.-
   2 NADH + 2 H+ + Trinitrotoluene -> H2O + 2 NAD + 4-Hydroxylamino-2,6-dinitrotoluene  (cytosol)

3. rxn07832, EC 1.-.-.-
   2 NADH + 2 H+ + Trinitrotoluene <-> H2O + 2 NAD + 2-Hydroxylamino-4,6-dinitrotoluene  (cytosol)